One subsystem of AGORA2 Clostridium acetobutylicum ATCC 824, a genome-scale metabolic model of Clostridium acetobutylicum ATCC 824, version 2.01: 9 reactions and 14 genes.

1. 4-aminobutyrate transaminase, EC 2.6.1.19
   4-Aminobutanoate + 2-Oxoglutarate → L-glutamate + Succinic semialdehyde  (cytosol)
   Genes: g.602.peg.591

2. L-Alanine Transaminase, EC 2.6.1.2
   2-Oxoglutarate + L-alanine ⇌ L-glutamate + Pyruvate  (cytosol)
   Genes: 272562.8.1209.peg
   Rhea 19456; KEGG R00258; MetaNetX MNXR95698

3. Glutamine Synthetase, EC 6.3.1.2
   ATP + L-glutamate + Ammonium → ADP + L-glutamine + H+ + phosphate  (cytosol)
   Genes: 272562.8.2848_19.peg
   Rhea 16172; KEGG R00253; MetaNetX MNXR100024

4. L-Glutamate:NADP+ oxidoreductase (transaminating), EC 1.4.1.13
   2 L-glutamate + NADP+ ⇌ 2-Oxoglutarate + L-glutamine + H+ + NADPH  (cytosol)
   Genes: (g.602.peg.483 or g.602.peg.3477) and g.602.peg.306
   MetaNetX MNXR31609

5. D-alanine transaminase, EC 2.6.1.21
   2-Oxoglutarate + D-alanine ⇌ D-Glutamate + Pyruvate  (cytosol)
   Genes: g.602.peg.3124
   MetaNetX MNXR629

6. glutamate racemase, EC 5.1.1.3
   D-Glutamate ⇌ L-glutamate  (cytosol)
   Genes: 272562.8.3428.peg
   MetaNetX MNXR31606

7. Glutamate Decarboxylase, EC 4.1.1.15
   L-glutamate + H+ → 4-Aminobutanoate + CO2  (cytosol)
   Genes: g.602.peg.1760
   Rhea 17788; KEGG R00261; MetaNetX MNXR95942

8. glutamate synthase (NADH2), EC 1.4.1.13
   2-Oxoglutarate + L-glutamine + H+ + NADH → 2 L-glutamate + NAD+  (cytosol)
   Genes: 272562.8.1876_1.peg or 272562.8.1877_2.peg or 272562.8.969_2.peg
   MetaNetX MNXR31608

9. glutamate synthase (NADPH), EC 1.4.1.13
   2-Oxoglutarate + L-glutamine + H+ + NADPH → 2 L-glutamate + NADP+  (cytosol)
   Genes: 272562.1.peg.1828 or 272562.1.peg.1829

Genes: g.602.peg.591, g.602.peg.3124, 272562.8.1209.peg, 272562.8.2848_19.peg, g.602.peg.1760, g.602.peg.483, g.602.peg.3477, g.602.peg.306, 272562.8.3428.peg, 272562.8.1876_1.peg, 272562.8.1877_2.peg, 272562.8.969_2.peg, 272562.1.peg.1828, 272562.1.peg.1829

Subsystem: Glutamate metabolism